FMN biosynthesis in Serinus canaria

Class: Cofactor biosynthesis. Proteins placed by automatic annotation (unreviewed entries).

Sub-pathway: FMN from riboflavin (ATP route)
Step 1 of 1: riboflavin kinase (EC 2.7.1.26). Genes: RFK (A0A8C9KS45)
  riboflavin + ATP = FMN + ADP + H(+) [RHEA:14357]
